Protein lipoylation via endogenous pathway in Sphingobium indicum BiD32

Class: Protein modification. Proteins placed by automatic annotation (unreviewed entries).

Sub-pathway: protein N(6)-(lipoyl)lysine from octanoyl-[acyl-carrier-protein]
Step 1 of 2: lipoyl(octanoyl) transferase (EC 2.3.1.181). Genes: lipB (EBBID32_24640, N1MN19)
  octanoyl-[ACP] + L-lysyl-[protein] = N(6)-octanoyl-L-lysyl-[protein] + holo-[ACP] + H(+) [RHEA:17665]
Step 2 of 2: lipoyl synthase (EC 2.8.1.8). Genes: lipA (EBBID32_32870, N1MNW8)
  [[Fe-S] cluster scaffold protein carrying a second [4Fe-4S](2+) cluster] + N(6)-octanoyl-L-lysyl-[protein] + 2 oxidized [2Fe-2S]-[ferredoxin] + 2 S-adenosyl-L-methionine + 4 H(+) = [[Fe-S] cluster scaffold protein] + N(6)-[(R)-dihydrolipoyl]-L-lysyl-[protein] + 4 Fe(3+) + 2 hydrogen sulfide + 2 5'-deoxyadenosine + 2 L-methionine + 2 reduced [2Fe-2S]-[ferredoxin] [RHEA:16585]
